Organism: Tinamus guttatus. Proteins placed by automatic annotation (unreviewed entries).

Member: glycoprotein 6-alpha-L-fucosyltransferase (EC 2.4.1.68). Genes: N309_11807 (A0A099ZDE7)
  N(4)-{beta-D-GlcNAc-(1->2)-alpha-D-Man-(1->3)-[beta-D-GlcNAc-(1->2)-alpha-D-Man-(1->6)]-beta-D-Man-(1->4)-beta-D-GlcNAc-(1->4)-beta-D-GlcNAc}-L-asparaginyl-[protein] + GDP-beta-L-fucose = an N(4)-{beta-D-GlcNAc-(1->2)-alpha-D-Man-(1->3)-[beta-D-GlcNAc-(1->2)-alpha-D-Man-(1->6)]-beta-D-Man-(1->4)-beta-D-GlcNAc-(1->4)-[alpha-L-Fuc-(1->6)]-beta-D-GlcNAc}-L-asparaginyl-[protein] + GDP + H(+) [RHEA:12985]
Member: UDP-N-acetylglucosamine--dolichyl-phosphate N-acetylglucosaminephosphotransferase (EC 2.7.8.15). Genes: N309_03925 (A0A099ZBY6)
  a di-trans,poly-cis-dolichyl phosphate + UDP-N-acetyl-alpha-D-glucosamine = an N-acetyl-alpha-D-glucosaminyl-diphospho-di-trans,poly-cis-dolichol + UMP [RHEA:13289]
Member: dolichyldiphosphatase (EC 3.6.1.43). Genes: N309_01593 (A0A099YWG2)
  a di-trans,poly-cis-dolichyl diphosphate + H2O = a di-trans,poly-cis-dolichyl phosphate + phosphate + H(+) [RHEA:14385]
Member: xylosylprotein 4-beta-galactosyltransferase (EC 2.4.1.133). Genes: N309_07767 (A0A099ZCH2)
  3-O-(beta-D-xylosyl)-L-seryl-[protein] + UDP-alpha-D-galactose = 3-O-(beta-D-galactosyl-(1->4)-beta-D-xylosyl)-L-seryl-[protein] + UDP + H(+) [RHEA:15297]
Member: N-acetylgalactosaminide beta-1,3-galactosyltransferase (EC 2.4.1.122). Genes: N309_10964 (A0A099YVZ8)
  an N-acetyl-alpha-D-galactosaminyl derivative + UDP-alpha-D-galactose = a beta-D-galactosyl-(1->3)-N-acetyl-alpha-D-galactosaminyl derivative + UDP + H(+) [RHEA:15621]
Member: alpha-1,6-mannosyl-glycoprotein 6-beta-N-acetylglucosaminyltransferase (EC 2.4.1.155). Genes: N309_10175 (A0A099Z1G3)
  N(4)-{beta-D-GlcNAc-(1->2)-[beta-D-GlcNAc-(1->4)]-alpha-D-Man-(1->3)-[beta-D-GlcNAc-(1->2)-alpha-D-Man-(1->6)]-beta-D-Man-(1->4)-beta-D-GlcNAc-(1->4)-beta-D-GlcNAc}-L-asparaginyl-[protein] + UDP-N-acetyl-alpha-D-glucosamine = N(4)-{beta-D-GlcNAc-(1->2)-[beta-D-GlcNAc-(1->4)]-alpha-D-Man-(1->3)-[beta-D-GlcNAc-(1->2)-[beta-D-GlcNAc-(1->6)]-alpha-D-Man-(1->6)]-beta-D-Man-(1->4)-beta-D-GlcNAc-(1->4)-beta-D-GlcNAc}-L-asparaginyl-[protein] + UDP + H(+) [RHEA:16921]
Member: dolichyl-phosphate-mannose--protein mannosyltransferase (EC 2.4.1.109). Genes: N309_02522 (A0A099Z9J4)
  a di-trans,poly-cis-dolichyl beta-D-mannosyl phosphate + L-seryl-[protein] = 3-O-(alpha-D-mannosyl)-L-seryl-[protein] + a di-trans,poly-cis-dolichyl phosphate + H(+) [RHEA:17377]
  a di-trans,poly-cis-dolichyl beta-D-mannosyl phosphate + L-threonyl-[protein] = 3-O-(alpha-D-mannosyl)-L-threonyl-[protein] + a di-trans,poly-cis-dolichyl phosphate + H(+) [RHEA:53396]
Member: N-acetyllactosamine synthase (EC 2.4.1.90). Genes: N309_10194 (A0A099Z6A8), N309_12934 (A0A099ZVK8)
  N-acetyl-D-glucosamine + UDP-alpha-D-galactose = beta-D-galactosyl-(1->4)-N-acetyl-D-glucosamine + UDP + H(+) [RHEA:17745]
Member: dolichyl-phosphate beta-D-mannosyltransferase (EC 2.4.1.83). Genes: N309_09661 (A0A099Z361)
  a di-trans,poly-cis-dolichyl phosphate + GDP-alpha-D-mannose = a di-trans,poly-cis-dolichyl beta-D-mannosyl phosphate + GDP [RHEA:21184]
Member: dolichyl-diphosphooligosaccharide--protein glycotransferase (EC 2.4.99.18). Genes: N309_05777 (A0A099Z5B4)
  a di-trans,poly-cis-dolichyl diphosphooligosaccharide + L-asparaginyl-[protein] = N(4)-(oligosaccharide-(1->4)-N-acetyl-beta-D-glucosaminyl-(1->4)-N-acetyl-beta-D-glucosaminyl)-L-asparaginyl-[protein] + a di-trans,poly-cis-dolichyl diphosphate + H(+) [RHEA:22980]
Member: galactosylgalactosylxylosylprotein 3-beta-glucuronosyltransferase (EC 2.4.1.135). Genes: N309_10193 (A0A099Z4I8), N309_00657 (A0A099ZC86)
  3-O-(beta-D-galactosyl-(1->3)-beta-D-galactosyl-(1->4)-beta-D-xylosyl)-L-seryl-[protein] + UDP-alpha-D-glucuronate = 3-O-(beta-D-GlcA-(1->3)-beta-D-Gal-(1->3)-beta-D-Gal-(1->4)-beta-D-Xyl)-L-seryl-[protein] + UDP + H(+) [RHEA:24168]
Member: GDP-Man:Man2GlcNAc2-PP-dolichol alpha-1,6-mannosyltransferase (EC 2.4.1.257); GDP-Man:Man1GlcNAc2-PP-dolichol alpha-1,3-mannosyltransferase (EC 2.4.1.132). Genes: N309_02314 (A0A099ZJE9)
  an alpha-D-Man-(1->3)-beta-D-Man-(1->4)-beta-D-GlcNAc-(1->4)-alpha-D-GlcNAc-diphospho-di-trans,poly-cis-dolichol + GDP-alpha-D-mannose = an alpha-D-Man-(1->3)-[alpha-D-Man-(1->6)]-beta-D-Man-(1->4)-beta-D-GlcNAc-(1->4)-alpha-D-GlcNAc-diphospho-di-trans,poly-cis-dolichol + GDP + H(+) [RHEA:29519]
  a beta-D-Man-(1->4)-beta-D-GlcNAc-(1->4)-alpha-D-GlcNAc-diphospho-di-trans,poly-cis-dolichol + GDP-alpha-D-mannose = an alpha-D-Man-(1->3)-beta-D-Man-(1->4)-beta-D-GlcNAc-(1->4)-alpha-D-GlcNAc-diphospho-di-trans,poly-cis-dolichol + GDP + H(+) [RHEA:29515]
Member: GDP-Man:Man3GlcNAc2-PP-dolichol alpha-1,2-mannosyltransferase (EC 2.4.1.131). Genes: N309_06730 (A0A099ZG60)
  an alpha-D-Man-(1->3)-[alpha-D-Man-(1->6)]-beta-D-Man-(1->4)-beta-D-GlcNAc-(1->4)-alpha-D-GlcNAc-diphospho-di-trans,poly-cis-dolichol + 2 GDP-alpha-D-mannose = an alpha-D-Man-(1->2)-alpha-D-Man-(1->2)-alpha-D-Man-(1->3)-[alpha-D-Man-(1->6)]-beta-D-Man-(1->4)-beta-D-GlcNAc-(1->4)-alpha-D-GlcNAc-diphospho-di-trans,poly-cis-dolichol + 2 GDP + 2 H(+) [RHEA:29523]
Member: dolichyl-P-Man:Man5GlcNAc2-PP-dolichol alpha-1,3-mannosyltransferase (EC 2.4.1.258). Genes: N309_13066 (A0A099ZSZ8)
  an alpha-D-Man-(1->2)-alpha-D-Man-(1->2)-alpha-D-Man-(1->3)-[alpha-D-Man-(1->6)]-beta-D-Man-(1->4)-beta-D-GlcNAc-(1->4)-alpha-D-GlcNAc-diphospho-di-trans,poly-cis-dolichol + a di-trans,poly-cis-dolichyl beta-D-mannosyl phosphate = an alpha-D-Man-(1->2)-alpha-D-Man-(1->2)-alpha-D-Man-(1->3)-[alpha-D-Man-(1->3)-alpha-D-Man-(1->6)]-beta-D-Man-(1->4)-beta-D-GlcNAc-(1->4)-alpha-D-GlcNAc-diphospho-di-trans,poly-cis-dolichol + a di-trans,poly-cis-dolichyl phosphate + H(+) [RHEA:29527]
Member: dolichyl-P-Man:Man7GlcNAc2-PP-dolichol alpha-1,6-mannosyltransferase (EC 2.4.1.260). Genes: N309_04185 (A0A099ZAK5)
  an alpha-D-Man-(1->2)-alpha-D-Man-(1->2)-alpha-D-Man-(1->3)-[alpha-D-Man-(1->2)-alpha-D-Man-(1->3)-alpha-D-Man-(1->6)]-beta-D-Man-(1->4)-beta-D-GlcNAc-(1->4)-alpha-D-GlcNAc-diphospho-di-trans,poly-cis-dolichol + a di-trans,poly-cis-dolichyl beta-D-mannosyl phosphate = an alpha-D-Man-(1->2)-alpha-D-Man-(1->2)-alpha-D-Man-(1->3)-[alpha-D-Man-(1->2)-alpha-D-Man-(1->3)-[alpha-D-Man-(1->6)]-alpha-D-Man-(1->6)]-beta-D-Man-(1->4)-beta-D-GlcNAc-(1->4)-alpha-D-GlcNAc-diphospho-di-trans,poly-cis-dolichol + a di-trans,poly-cis-dolichyl phosphate + H(+) [RHEA:29535]
Member: glucosylceramide beta-1,4-galactosyltransferase (EC 2.4.1.274). Genes: N309_14169 (A0A099YUI3), N309_14345 (A0A099ZH08)
  a beta-D-glucosyl-(1<->1')-N-acylsphing-4-enine + UDP-alpha-D-galactose = a beta-D-Gal-(1->4)-beta-D-Glc-(1<->1)-Cer(d18:1(4E)) + UDP + H(+) [RHEA:31495]
Member: protein O-mannose beta-1,4-N-acetylglucosaminyltransferase (EC 2.4.1.312). Genes: N309_06712 (A0A099YTL3)
  3-O-(alpha-D-mannosyl)-L-threonyl-[protein] + UDP-N-acetyl-alpha-D-glucosamine = 3-O-(N-acetyl-beta-D-glucosaminyl-(1->4)-alpha-D-mannosyl)-L-threonyl-[protein] + UDP + H(+) [RHEA:37663]
Member: polypeptide N-acetylgalactosaminyltransferase (EC 2.4.1.41). Genes: N309_08048 (A0A099YVL8), N309_04211 (A0A099Z026), N309_10799 (A0A099ZIZ3), N309_07718 (A0A099ZNZ7), N309_03604 (A0A099ZT91)
  L-threonyl-[protein] + UDP-N-acetyl-alpha-D-galactosamine = a 3-O-[N-acetyl-alpha-D-galactosaminyl]-L-threonyl-[protein] + UDP + H(+) [RHEA:52424]
  L-seryl-[protein] + UDP-N-acetyl-alpha-D-galactosamine = a 3-O-[N-acetyl-alpha-D-galactosaminyl]-L-seryl-[protein] + UDP + H(+) [RHEA:23956]
Member: ditrans,polycis-polyprenyl diphosphate synthase [(2E,6E)-farnesyl diphosphate specific] (EC 2.5.1.87). Genes: N309_06185 (A0A099Z9D5)
  n isopentenyl diphosphate + (2E,6E)-farnesyl diphosphate = a di-trans,poly-cis-polyprenyl diphosphate + n diphosphate [RHEA:53008]
Member: D-ribitol-5-phosphate cytidylyltransferase (EC 2.7.7.40). Genes: N309_00518 (A0A099ZNG8)
  D-ribose 5-phosphate + CTP + H(+) = CDP-D-ribose + diphosphate [RHEA:53872]
  D-ribulose 5-phosphate + CTP + H(+) = CDP-D-ribulose + diphosphate [RHEA:53612]
  D-ribitol 5-phosphate + CTP + H(+) = CDP-L-ribitol + diphosphate [RHEA:12456]
Member. Genes: N309_02650 (A0A099YYC0)
  3-O-(alpha-D-mannosyl)-L-threonyl-[protein] + UDP-N-acetyl-alpha-D-glucosamine = 3-O-(N-acetyl-beta-D-glucosaminyl-(1->2)-alpha-D-mannosyl)-L-threonyl-[protein] + UDP + H(+) [RHEA:54128]
Member. Genes: N309_14006 (A0A099ZIE2)
  an N-acetyl-alpha-neuraminyl-(2->3)-beta-D-galactosyl-(1->4)-N-acetyl-beta-D-glucosaminyl derivative + GDP-beta-L-fucose = an alpha-Neu5Ac-(2->3)-beta-D-Gal-(1->4)-[alpha-L-Fuc-(1->3)]-beta-D-GlcNAc derivative + GDP + H(+) [RHEA:56076]
Member. Genes: N309_07793 (A0A099ZE34)
  N(4)-(alpha-D-Man-(1->2)-alpha-D-Man-(1->2)-alpha-D-Man-(1->3)-[alpha-D-Man-(1->2)-alpha-D-Man-(1->3)-[alpha-D-Man-(1->2)-alpha-D-Man-(1->6)]-alpha-D-Man-(1->6)]-beta-D-Man-(1->4)-beta-D-GlcNAc-(1->4)-beta-D-GlcNAc)-L-asparaginyl-[protein] (N-glucan mannose isomer 9A1,2,3B1,2,3) + UDP-alpha-D-glucose = N(4)-(alpha-D-Glc-(1->3)-alpha-D-Man-(1->2)-alpha-D-Man-(1->2)-alpha-D-Man-(1->3)-[alpha-D-Man-(1->2)-alpha-D-Man-(1->3)-[alpha-D-Man-(1->2)-alpha-D-Man-(1->6)]-alpha-D-Man-(1->6)]-beta-D-Man-(1->4)-beta-D-GlcNAc-(1->4)-beta-D-GlcNAc)-L-asparaginyl-[protein] + UDP + H(+) [RHEA:61304]
Member: peptide-O-fucosyltransferase (EC 2.4.1.221). Genes: N309_12970 (A0A099ZDV2), N309_13771 (A0A099ZGT8)
  L-threonyl-[protein] + GDP-beta-L-fucose = 3-O-(alpha-L-fucosyl)-L-threonyl-[protein] + GDP + H(+) [RHEA:70491]
  L-seryl-[protein] + GDP-beta-L-fucose = 3-O-(alpha-L-fucosyl)-L-seryl-[protein] + GDP + H(+) [RHEA:63644]
Member: polyprenal reductase (EC 1.3.1.94); 3-oxo-5alpha-steroid 4-dehydrogenase (NADP(+)) (EC 1.3.1.22). Genes: N309_02343 (A0A099Z1U0)
  a di-trans,poly-cis-dolichal + NADP(+) = a di-trans,poly-cis-polyprenal + NADPH + H(+) [RHEA:80727]
  androst-4-ene-3,17-dione + NADPH + H(+) = 5alpha-androstan-3,17-dione + NADP(+) [RHEA:50816]
  17beta-hydroxy-5alpha-androstan-3-one + NADP(+) = testosterone + NADPH + H(+) [RHEA:50820]
  a 3-oxo-5alpha-steroid + NADP(+) = a 3-oxo-Delta(4)-steroid + NADPH + H(+) [RHEA:54384]
Other members. Genes: N309_05856 (A0A099YUF6), N309_12905 (A0A099YX68), N309_07590 (A0A099YY50), N309_11730 (A0A099Z541), N309_15097 (A0A099Z749), N309_09797 (A0A099Z7R3), N309_13361 (A0A099ZEF6), N309_06494 (A0A099ZEX2), N309_12848 (A0A099ZG47), N309_14605 (A0A099ZGY8), N309_13901 (A0A099ZHV6), N309_09854 (A0A099ZHY1), N309_15162 (A0A099ZI48), N309_07963 (A0A099ZJA9), N309_05928 (A0A099ZPE1), N309_12482 (A0A099ZUT3)

Pathway: protein glycosylation (protein modification) in Tinamus guttatus.
